Carbohydrate-active enzymes of one genome, by CAZy family (locus or protein name [GenBank protein]).
Glycoside Hydrolases (GH) in 46 proteins; GlycosylTransferases (GT) in 23 proteins; Carbohydrate Esterases (CE) in 2 proteins; Carbohydrate-Binding Modules (CBM) in 5 proteins

GH2
  RY67_2372 (fragment) [ALE10355.1]
  RY67_979 [ALE09023.1]
  RY67_474 [ALE08537.1]
GH3
  RY67_1644 [ALE09656.1]
  RY67_1345 [ALE09365.1]
  RY67_627 (fragment) [ALE08685.1]
  RY67_2324 [ALE10309.1]
GH5
  RY67_1342 [ALE09362.1]
  RY67_1643 [ALE09655.1]
  RY67_518 [ALE08581.1]
GH13
  RY67_818 [ALE08871.1]
  RY67_592 [ALE08650.1]
  RY67_407 (fragment) [ALE08475.1]
  RY67_995 [ALE09039.1]
  RY67_2163 [ALE10160.1]
  RY67_802 [ALE08855.1]
  RY67_821 (fragment) [ALE08874.1]
GH18
  RY67_606 [ALE08664.1]
GH20
  RY67_1264 [ALE09291.1]
  RY67_1477 [ALE09497.1]
  RY67_497 [ALE08560.1]
GH29
  RY67_476 [ALE08539.1]
  RY67_959 [ALE09003.1]
  RY67_1129 [ALE09165.1]
GH32
  RY67_1560 [ALE09578.1]
GH33
  RY67_485 [ALE08548.1]
  RY67_1368 [ALE09388.1]
GH36
  RY67_597 [ALE08655.1]
GH38
  RY67_1638 [ALE09650.1]
  RY67_1639 [ALE09651.1]
GH42
  RY67_223 [ALE08299.1]
  RY67_106 [ALE08182.1]
GH43
  RY67_550 (fragment) [ALE08613.1]
GH51
  RY67_55 [ALE08131.1]
GH77
  RY67_820 [ALE08873.1]
  RY67_343 [ALE08416.1]
GH85
  RY67_1645 [ALE09657.1]
GH95
  RY67_475 [ALE08538.1]
GH112
  RY67_268 [ALE08343.1]
GH125
  RY67_1648 [ALE09660.1]
GH129
  RY67_2074 [ALE10072.1]
GH184
  RY67_2139 [ALE10136.1]
GHnc
  RY67_179 [ALE08255.1]
GT2
  RY67_527 [ALE08590.1]
  RY67_617 [ALE08675.1]
  RY67_1469 [ALE09489.1]
  RY67_1251 [ALE09278.1]
  RY67_930 [ALE08975.1]
  RY67_530 [ALE08593.1]
  RY67_525 [ALE08588.1]
  RY67_1249 [ALE09276.1]
  RY67_533 [ALE08596.1]
GT4
  RY67_195 [ALE08271.1]
  RY67_198 [ALE08274.1]
  RY67_2072 [ALE10070.1]
  RY67_194 [ALE08270.1]
  RY67_1349 [ALE09369.1]
  RY67_2414 [ALE10394.1]
GT28
  RY67_1630 [ALE09644.1]
GT35
  RY67_725 [ALE08780.1]
GT51
  RY67_167 [ALE08243.1]
  RY67_854 [ALE08907.1]
GT119
  RY67_1629 [ALE09643.1]
  RY67_735 [ALE08790.1]
GTnc
  RY67_201 [ALE08277.1]
  RY67_2286 [ALE10272.1]
CE9
  RY67_1658 [ALE09670.1]
CBM48+GH13
  RY67_2257 [ALE10244.1]
  RY67_340 [ALE08413.1]
  RY67_2279 [ALE10265.1]
CBM50
  RY67_1617 [ALE09631.1]
CBM114+CE26
  RY67_1348 [ALE09368.1]

The entry described above is Bifidobacterium longum subsp. infantis BT1.